Iron-sulfur cluster biosynthesis in Cupriavidus pauculus

Class: Cofactor biosynthesis. Proteins placed by automatic annotation (unreviewed entries).

Member: cysteine desulfurase (EC 2.8.1.7). Genes: iscS (CYJ10_13015, A0A2N5CCP2), iscS (EHF44_17255, A0A3G8H663), iscS (FOB72_09430, A0A5P2H2P5)
  (sulfur carrier)-H + L-cysteine = (sulfur carrier)-SH + L-alanine [RHEA:43892]
